Thiamine biosynthesis in Ciceribacter thiooxidans F43B

Genome GCF_014126615.1 (Alphaproteobacteria); 6 of 11 orthologous groups present.

- ThiC, 4-amino-2-methyl-5-hydroxymethylpyrimidine (HMP) synthase ThiC (COG0422; EC 4.1.99.17): H4I97_RS01865 (WP_182306265.1, 610 aa)
  5-amino-1-(5-phospho-beta-D-ribosyl)imidazole + S-adenosyl-L-methionine = 4-amino-2-methyl-5-(phosphooxymethyl)pyrimidine + CO + 5'-deoxyadenosine + formate + L-methionine + 3 H(+)
- ThiD, Hydroxymethylpyrimidine/phosphomethylpyrimidine kinase (COG0351; EC 2.7.1.49;EC 2.7.4.7): H4I97_RS15715 (WP_280527692.1, 271 aa)
  4-amino-5-hydroxymethyl-2-methylpyrimidine + ATP = 4-amino-2-methyl-5-(phosphooxymethyl)pyrimidine + ADP + H(+); 4-amino-2-methyl-5-(phosphooxymethyl)pyrimidine + ATP = 4-amino-2-methyl-5-(diphosphooxymethyl)pyrimidine + ADP
- ThiS, Sulfur carrier protein ThiS (COG2104): H4I97_RS01855 (WP_182306263.1, 65 aa)
- ThiE, Thiamine monophosphate synthase (COG0352; EC 2.5.1.3): H4I97_RS01845 (WP_182306261.1, 204 aa), H4I97_RS03010 (WP_182306473.1, 217 aa)
  (1) 2-[(2R,5Z)-2-carboxy-4-methylthiazol-5(2H)-ylidene]ethyl phosphate + 4-amino-2-methyl-5-(diphosphooxymethyl)pyrimidine + 2 H(+) = thiamine phosphate + CO2 + diphosphate. (2) 2-(2-carboxy-4-methylthiazol-5-yl)ethyl phosphate + 4-amino-2-methyl-5-(diphosphooxymethyl)pyrimidine + 2 H(+) = thiamine phosphate + CO2 + diphosphate. (3) 4-methyl-5-(2-phosphooxyethyl)-thiazole + 4-amino-2-methyl-5-(diphosphooxymethyl)pyrimidine + H(+) = thiamine phosphate + diphosphate
- ThiG, Thiazole synthase ThiGH, ThiG subunit (COG2022; EC 2.8.1.10): H4I97_RS01850 (WP_182306262.1, 257 aa)
  [ThiS sulfur-carrier protein]-C-terminal-Gly-aminoethanethioate + 2-iminoacetate + 1-deoxy-D-xylulose 5-phosphate = [ThiS sulfur-carrier protein]-C-terminal Gly-Gly + 2-[(2R,5Z)-2-carboxy-4-methylthiazol-5(2H)-ylidene]ethyl phosphate + 2 H2O + H(+)
- ThiN, Thiamine pyrophosphokinase (COG1564; EC 2.7.6.2): H4I97_RS17750 (WP_182305903.1, 216 aa)
  thiamine + ATP = thiamine diphosphate + AMP + H(+)
Not found in this genome: ThiI (COG0301), ThiH (COG1060), ThiL (COG0611), ThiM (COG2145), ThiR (COG1992)
